Protoporphyrin-IX biosynthesis in Erythrobacter insulae

Class: Porphyrin-containing compound metabolism. Proteins placed by automatic annotation (unreviewed entries).

Sub-pathway: 5-aminolevulinate from glycine
Step 1 of 1: 5-aminolevulinate synthase (EC 2.3.1.37). Genes: hemA (FGU71_13870, A0A547P7Q0), hemA (FGU71_09005, A0A547PCW2)
  succinyl-CoA + glycine + H(+) = 5-aminolevulinate + CO2 + CoA [RHEA:12921]

Sub-pathway: coproporphyrinogen-III from 5-aminolevulinate
Step 1 of 4: porphobilinogen synthase (EC 4.2.1.24). Genes: hemB (FGU71_05610, A0A547PB63)
  2 5-aminolevulinate = porphobilinogen + 2 H2O + H(+) [RHEA:24064]
Step 2 of 4: hydroxymethylbilane synthase (EC 2.5.1.61). Genes: hemC (FGU71_09940, A0A547PFA1)
  4 porphobilinogen + H2O = hydroxymethylbilane + 4 NH4(+) [RHEA:13185]
Step 4 of 4: uroporphyrinogen decarboxylase (EC 4.1.1.37). Genes: hemE (FGU71_05490, A0A547PB48)
  uroporphyrinogen III + 4 H(+) = coproporphyrinogen III + 4 CO2 [RHEA:19865]

Sub-pathway: protoporphyrin-IX from protoporphyrinogen-IX
Step 1 of 1. Genes: FGU71_05495 (A0A547PB32)
  protoporphyrinogen IX + 3 A = protoporphyrin IX + 3 AH2 [RHEA:62000]
